XMP biosynthesis via de novo pathway in Pseudoxanthomonas composti

Class: Purine metabolism. Proteins placed by automatic annotation (unreviewed entries).

Sub-pathway: XMP from IMP
Step 1 of 1: IMP dehydrogenase (EC 1.1.1.205). Genes: guaB (EPA99_05935, A0A4Q1JXQ5)
  IMP + NAD(+) + H2O = XMP + NADH + H(+) [RHEA:11708]
